Organism: Corynebacterium imitans. Proteins placed by automatic annotation (unreviewed entries).

Member: D-alanine--D-alanine ligase (EC 6.3.2.4). Genes: ddl (CIMIT_05450, A0A076NG22)
  2 D-alanine + ATP = D-alanyl-D-alanine + ADP + phosphate + H(+) [RHEA:11224]
Member: UDP-N-acetylmuramate dehydrogenase (EC 1.3.1.98). Genes: murB (CIMIT_01255, A0A076NKJ7)
  UDP-N-acetyl-alpha-D-muramate + NADP(+) = UDP-N-acetyl-3-O-(1-carboxyvinyl)-alpha-D-glucosamine + NADPH + H(+) [RHEA:12248]
Member: glutamate racemase (EC 5.1.1.3). Genes: murI (CIMIT_09605, A0A076NL90)
  L-glutamate = D-glutamate [RHEA:12813]
Member: UDP-N-acetylmuramoyl-L-alanine--D-glutamate ligase (EC 6.3.2.9). Genes: murD (CIMIT_08175, A0A076NSH3)
  UDP-N-acetyl-alpha-D-muramoyl-L-alanine + D-glutamate + ATP = UDP-N-acetyl-alpha-D-muramoyl-L-alanyl-D-glutamate + ADP + phosphate + H(+) [RHEA:16429]
Member: UDP-N-acetylglucosamine 1-carboxyvinyltransferase (EC 2.5.1.7). Genes: murA (CIMIT_09805, A0A076NTE4)
  phosphoenolpyruvate + UDP-N-acetyl-alpha-D-glucosamine = UDP-N-acetyl-3-O-(1-carboxyvinyl)-alpha-D-glucosamine + phosphate [RHEA:18681]
Member: UDP-N-acetylmuramate--L-alanine ligase (EC 6.3.2.8). Genes: murC (CIMIT_08160, A0A076NHC3)
  UDP-N-acetyl-alpha-D-muramate + L-alanine + ATP = UDP-N-acetyl-alpha-D-muramoyl-L-alanine + ADP + phosphate + H(+) [RHEA:23372]
Member: UDP-N-acetylmuramoyl-L-alanyl-D-glutamate--2,6-diaminopimelate ligase (EC 6.3.2.13). Genes: murE (CIMIT_08190, A0A076NQ93)
  UDP-N-acetyl-alpha-D-muramoyl-L-alanyl-D-glutamate + meso-2,6-diaminopimelate + ATP = UDP-N-acetyl-alpha-D-muramoyl-L-alanyl-gamma-D-glutamyl-meso-2,6-diaminopimelate + ADP + phosphate + H(+) [RHEA:23676]
Member: peptidoglycan glycosyltransferase (EC 2.4.99.28). Genes: CIMIT_08170 (A0A076NNR8)
  [GlcNAc-(1->4)-Mur2Ac(oyl-L-Ala-gamma-D-Glu-L-Lys-D-Ala-D-Ala)](n)-di-trans,octa-cis-undecaprenyl diphosphate + beta-D-GlcNAc-(1->4)-Mur2Ac(oyl-L-Ala-gamma-D-Glu-L-Lys-D-Ala-D-Ala)-di-trans,octa-cis-undecaprenyl diphosphate = [GlcNAc-(1->4)-Mur2Ac(oyl-L-Ala-gamma-D-Glu-L-Lys-D-Ala-D-Ala)](n+1)-di-trans,octa-cis-undecaprenyl diphosphate + di-trans,octa-cis-undecaprenyl diphosphate + H(+) [RHEA:23708]
Member: UDP-N-acetylmuramoyl-tripeptide--D-alanyl-D-alanine ligase (EC 6.3.2.10). Genes: murF (CIMIT_08185, A0A076NHD0)
  D-alanyl-D-alanine + UDP-N-acetyl-alpha-D-muramoyl-L-alanyl-gamma-D-glutamyl-meso-2,6-diaminopimelate + ATP = UDP-N-acetyl-alpha-D-muramoyl-L-alanyl-gamma-D-glutamyl-meso-2,6-diaminopimeloyl-D-alanyl-D-alanine + ADP + phosphate + H(+) [RHEA:28374]
Member: phospho-N-acetylmuramoyl-pentapeptide-transferase (EC 2.7.8.13). Genes: mraY (CIMIT_08180, A0A076NKD7)
  UDP-N-acetyl-alpha-D-muramoyl-L-alanyl-gamma-D-glutamyl-meso-2,6-diaminopimeloyl-D-alanyl-D-alanine + di-trans,octa-cis-undecaprenyl phosphate = di-trans,octa-cis-undecaprenyl diphospho-N-acetyl-alpha-D-muramoyl-L-alanyl-D-glutamyl-meso-2,6-diaminopimeloyl-D-alanyl-D-alanine + UMP [RHEA:28386]
Member: undecaprenyldiphospho-muramoylpentapeptide beta-N-acetylglucosaminyltransferase (EC 2.4.1.227). Genes: murG (CIMIT_08165, A0A076NQ87)
  di-trans,octa-cis-undecaprenyl diphospho-N-acetyl-alpha-D-muramoyl-L-alanyl-D-glutamyl-meso-2,6-diaminopimeloyl-D-alanyl-D-alanine + UDP-N-acetyl-alpha-D-glucosamine = di-trans,octa-cis-undecaprenyl diphospho-[N-acetyl-alpha-D-glucosaminyl-(1->4)]-N-acetyl-alpha-D-muramoyl-L-alanyl-D-glutamyl-meso-2,6-diaminopimeloyl-D-alanyl-D-alanine + UDP + H(+) [RHEA:31227]
Member: lipid II isoglutaminyl synthase (glutamine-hydrolyzing) (EC 6.3.5.13); glutaminase (EC 3.5.1.2). Genes: gatD (CIMIT_00775, A0A076NLB2)
  beta-D-GlcNAc-(1->4)-Mur2Ac(oyl-L-Ala-gamma-D-Glu-L-Lys-D-Ala-D-Ala)-di-trans,octa-cis-undecaprenyl diphosphate + L-glutamine + ATP + H2O = beta-D-GlcNAc-(1->4)-Mur2Ac(oyl-L-Ala-D-isoglutaminyl-L-Lys-D-Ala-D-Ala)-di-trans,octa-cis-undecaprenyl diphosphate + L-glutamate + ADP + phosphate + H(+) [RHEA:57928]
  L-glutamine + H2O = L-glutamate + NH4(+) [RHEA:15889]
Member: lipid II isoglutaminyl synthase (glutamine-hydrolyzing) (EC 6.3.5.13). Genes: murT (CIMIT_00780, A0A076NKF5)
  beta-D-GlcNAc-(1->4)-Mur2Ac(oyl-L-Ala-gamma-D-Glu-L-Lys-D-Ala-D-Ala)-di-trans,octa-cis-undecaprenyl diphosphate + L-glutamine + ATP + H2O = beta-D-GlcNAc-(1->4)-Mur2Ac(oyl-L-Ala-D-isoglutaminyl-L-Lys-D-Ala-D-Ala)-di-trans,octa-cis-undecaprenyl diphosphate + L-glutamate + ADP + phosphate + H(+) [RHEA:57928]
  beta-D-GlcNAc-(1->4)-Mur2Ac(oyl-L-Ala-gamma-D-Glu-L-Lys-D-Ala-D-Ala)-di-trans,octa-cis-undecaprenyl diphosphate + ATP = beta-D-GlcNAc-(1->4)-Mur2Ac(oyl-L-Ala-gamma-D-O-P-Glu-L-Lys-D-Ala-D-Ala)-di-trans,octa-cis-undecaprenyl diphosphate + ADP [RHEA:59488]
  beta-D-GlcNAc-(1->4)-Mur2Ac(oyl-L-Ala-gamma-D-O-P-Glu-L-Lys-D-Ala-D-Ala)-di-trans,octa-cis-undecaprenyl diphosphate + NH4(+) = beta-D-GlcNAc-(1->4)-Mur2Ac(oyl-L-Ala-D-isoglutaminyl-L-Lys-D-Ala-D-Ala)-di-trans,octa-cis-undecaprenyl diphosphate + phosphate + H(+) [RHEA:57932]
Other members. Genes: CIMIT_09540 (A0A076NL77), CIMIT_02020 (A0A076NPE7)

Pathway: peptidoglycan biosynthesis (cell wall biogenesis) in Corynebacterium imitans.
